A KEGG organism pathway
Organism: Oerskovia sp. KBS0722 (Prokaryotes > Bacteria > Actinomycetota > Oerskovia)
Projected from a reference pathway through KEGG orthologs, so not all of it need apply to this organism.

## Reactions
L-Tyrosine <=> 3-(4-Hydroxyphenyl)pyruvate. L-Tyrosine + 2-Oxoglutarate <=> 3-(4-Hydroxyphenyl)pyruvate + L-Glutamate (R00734, EC 2.6.1.1, 2.6.1.9). Catalysed by histidinol-phosphate aminotransferase: hisC (FFI11_002095), FFI11_011800; aspartate aminotransferase: FFI11_007325.
Prephenate => 3-(4-Hydroxyphenyl)pyruvate. Prephenate + NAD+ <=> 3-(4-Hydroxyphenyl)pyruvate + CO2 + NADH + H+ (R01728, EC 1.3.1.12). Catalysed by prephenate dehydrogenase: FFI11_016735.

The pathway described above: Novobiocin biosynthesis - Oerskovia sp. KBS0722
KEGG pathway oek00401
Class: Metabolism > Biosynthesis of other secondary metabolites
